Threonine and Lysine Metabolism in Rhizobium rhizogenes NBRC 13257
Subsystem of EMBL GEMs Rhizobium rhizogenes NBRC 13257, a genome-scale metabolic model of Rhizobium rhizogenes NBRC 13257. It holds 13 reactions and 20 genes.
The model file names no subsystems; reactions are grouped by the subsystem or pathway that their identifiers have in BiGG, VMH, KEGG or MetaCyc, so a group may be only a fragment of its pathway.

1. Aspartate kinase, EC 2.7.2.4
   L-Aspartate + ATP ⇌ 4-Phospho-L-aspartate + ADP  (cytosol)
   Genes: WP_012652533.1

2. Aspartate-semialdehyde dehydrogenase, EC 1.2.1.11
   L-Aspartate 4-semialdehyde + NADP+ + Phosphate ⇌ 4-Phospho-L-aspartate + H+ + NADPH  (cytosol)
   Genes: WP_007698740.1

3. L-allo-threonine dehydrogenase, EC 1.1.1.381
   L-Allo-threonine + NADP+ ⇌ L-2-Amino-3-oxobutanoate + H+ + NADPH  (cytosol)
   Genes: WP_034520800.1 or WP_042470908.1

4. Homoserine dehydrogenase (NADPH), EC 1.1.1.3
   L-Homoserine + NADP+ ⇌ L-Aspartate 4-semialdehyde + H+ + NADPH  (cytosol)
   Genes: WP_042477545.1

5. Dihydrodipicolinate synthase
   L-Aspartate 4-semialdehyde + Pyruvate → 2,3-Dihydrodipicolinate + H+ + 2 H2O  (cytosol)
   Genes: WP_007700329.1 or WP_034516608.1 or WP_034518881.1 or WP_042470359.1

6. Dihydrodipicolinate reductase (NADPH), EC 1.3.1.26
   2,3-Dihydrodipicolinate + H+ + NADPH → NADP+ + 2,3,4,5-Tetrahydrodipicolinate  (cytosol)
   Genes: WP_042473638.1

7. Tetrahydrodipicolinate succinylase, EC 2.3.1.117
   H2O + Succinyl-CoA + 2,3,4,5-Tetrahydrodipicolinate → CoA + N-Succinyl-2-L-amino-6-oxoheptanedioate  (cytosol)
   Genes: WP_007695441.1 or WP_042470664.1

8. Succinyldiaminopimelate transaminase, EC 2.6.1.17
   2-Oxoglutarate + N-Succinyl-LL-2,6-diaminoheptanedioate ⇌ L-Glutamate + N-Succinyl-2-L-amino-6-oxoheptanedioate  (cytosol)
   Genes: WP_034520198.1

9. Homoserine kinase, EC 2.7.1.39
   ATP + L-Homoserine → ADP + H+ + O-Phospho-L-homoserine  (cytosol)
   Genes: WP_042474105.1

10. Threonine synthase, EC 4.2.3.1
   H2O + O-Phospho-L-homoserine → Phosphate + L-Threonine  (cytosol)
   Genes: WP_007693869.1

11. Succinyl-diaminopimelate desuccinylase, EC 3.5.1.18
   H2O + N-Succinyl-LL-2,6-diaminoheptanedioate → LL-2,6-Diaminoheptanedioate + Succinate  (cytosol)
   Genes: WP_007695440.1 or WP_042472876.1

12. Diaminopimelate epimerase, EC 5.1.1.7
   LL-2,6-Diaminoheptanedioate ⇌ Meso-2,6-Diaminoheptanedioate  (cytosol)
   Genes: WP_012652711.1

13. Diaminopimelate decarboxylase, EC 4.1.1.20
   Meso-2,6-Diaminoheptanedioate + H+ → CO2 + L-Lysine  (cytosol)
   Genes: WP_007693631.1 or WP_042472818.1

Genes: WP_007698740.1, WP_012652533.1, WP_034520800.1, WP_042470908.1, WP_007693631.1, WP_042472818.1, WP_012652711.1, WP_042473638.1, WP_007700329.1, WP_034516608.1, WP_034518881.1, WP_042470359.1, WP_042477545.1, WP_042474105.1, WP_007695440.1, WP_042472876.1, WP_034520198.1, WP_007695441.1, WP_042470664.1, WP_007693869.1